CTP biosynthesis via de novo pathway in Aureimonas phyllosphaerae

Class: Pyrimidine metabolism. Proteins placed by automatic annotation (unreviewed entries).

Sub-pathway: UDP from UMP (UMPK route)
Step 1 of 1: UMP kinase (EC 2.7.4.22). Genes: pyrH (GGR05_000937, A0A7W6BW57)
  UMP + ATP = UDP + ADP [RHEA:24400]

Sub-pathway: CTP from UDP
Step 2 of 2: CTP synthase (glutamine hydrolyzing) (EC 6.3.4.2). Genes: pyrG (GGR05_000959, A0A7W6FTB1)
  UTP + L-glutamine + ATP + H2O = CTP + L-glutamate + ADP + phosphate + 2 H(+) [RHEA:26426]
  L-glutamine + H2O = L-glutamate + NH4(+) [RHEA:15889]
  UTP + NH4(+) + ATP = CTP + ADP + phosphate + 2 H(+) [RHEA:16597]
